L-tryptophan biosynthesis in Roseobacter litoralis Och 149

Class: Amino-acid biosynthesis. Proteins placed by automatic annotation (unreviewed entries).

Sub-pathway: L-tryptophan from chorismate
Step 1 of 5: anthranilate synthase (EC 4.1.3.27). Genes: trpE (RLO149_c024260, F7ZC08)
  chorismate + L-glutamine = anthranilate + pyruvate + L-glutamate + H(+) [RHEA:21732]
Step 2 of 5: anthranilate phosphoribosyltransferase (EC 2.4.2.18). Genes: trpD (RLO149_c024310, F7ZC13)
  N-(5-phospho-beta-D-ribosyl)anthranilate + diphosphate = 5-phospho-alpha-D-ribose 1-diphosphate + anthranilate [RHEA:11768]
Step 3 of 5: phosphoribosylanthranilate isomerase (EC 5.3.1.24). Genes: trpF (RLO149_c005240, F7ZJC0)
  N-(5-phospho-beta-D-ribosyl)anthranilate = 1-(2-carboxyphenylamino)-1-deoxy-D-ribulose 5-phosphate [RHEA:21540]
Step 4 of 5: indole-3-glycerol-phosphate synthase (EC 4.1.1.48). Genes: trpC (RLO149_c024330, F7ZC15)
  1-(2-carboxyphenylamino)-1-deoxy-D-ribulose 5-phosphate + H(+) = (1S,2R)-1-C-(indol-3-yl)glycerol 3-phosphate + CO2 + H2O [RHEA:23476]
Step 5 of 5: tryptophan synthase (EC 4.2.1.20). Genes: trpB (RLO149_c005260, F7ZJC2), trpA (RLO149_c005360, F7ZJD2)
  (1S,2R)-1-C-(indol-3-yl)glycerol 3-phosphate + L-serine = D-glyceraldehyde 3-phosphate + L-tryptophan + H2O [RHEA:10532]
